S-adenosylmethioninamine biosynthesis in Thelohanellus kitauei

Class: Amine and polyamine biosynthesis. Proteins placed by automatic annotation (unreviewed entries).

Sub-pathway: S-adenosylmethioninamine from S-adenosyl-L-methionine
Step 1 of 1: adenosylmethionine decarboxylase (EC 4.1.1.50). Genes: RF11_03285 (A0A0C2MFE8), RF11_03281 (A0A0C2MW88)
  S-adenosyl-L-methionine + H(+) = S-adenosyl 3-(methylsulfanyl)propylamine + CO2 [RHEA:15981]
